L-proline biosynthesis in Rhizopus azygosporus

Class: Amino-acid biosynthesis. Proteins placed by automatic annotation (unreviewed entries).

Sub-pathway: L-glutamate 5-semialdehyde from L-glutamate
Step 2 of 2: glutamate-5-semialdehyde dehydrogenase (EC 1.2.1.41). Genes: CU097_012091 (A0A367JTE4), CU097_009197 (A0A367K3Q8)
  L-glutamate 5-semialdehyde + phosphate + NADP(+) = L-glutamyl 5-phosphate + NADPH + H(+) [RHEA:19541]

Sub-pathway: L-glutamate 5-semialdehyde from L-ornithine
Step 1 of 1: ornithine aminotransferase (EC 2.6.1.13). Genes: CAR2 (CU097_013321, A0A367JY99)
  a 2-oxocarboxylate + L-ornithine = L-glutamate 5-semialdehyde + an L-alpha-amino acid [RHEA:13877]

Sub-pathway: L-proline from L-glutamate 5-semialdehyde
Step 1 of 1: pyrroline-5-carboxylate reductase (EC 1.5.1.2). Genes: CU097_007317 (A0A367J1Y6), CU097_003215 (A0A367JCB8), CU097_006054 (A0A367JF52), CU097_004735 (A0A367JG70)
  L-proline + NADP(+) = (S)-1-pyrroline-5-carboxylate + NADPH + 2 H(+) [RHEA:14109]
